Organism: Rhodopseudomonas palustris HaA2. Proteins placed by automatic annotation (unreviewed entries).

Sub-pathway: D-alanine from L-alanine
Step 1 of 1: alanine racemase (EC 5.1.1.1). Genes: RPB_2457 (Q2IX98), RPB_1502 (Q2IZZ8)
  L-alanine = D-alanine [RHEA:20249]

Pathway: D-alanine biosynthesis (amino-acid biosynthesis) in Rhodopseudomonas palustris HaA2.
